Type III secretion system in Pasteurella multocida sub multocida Pm70

Genome GCF_000006825.1 (Gammaproteobacteria); 2 of 37 orthologous groups present.

- MltE, Lytic murein transglycosylase or regulatory protein (may contain LysM/invasin domain), includes type III secretion system proteins IagB/IpgF/YsaH (COG0741): PM_RS01690 (WP_010906589.1, 680 aa), PM_RS06850 (WP_016533805.1, 358 aa)
- YopT, Type III secretion system effector YopT, cysteine protease C58 family (COG6029): PM_RS00285 (WP_010906458.1, 2615 aa), PM_RS00295 (WP_010906460.1, 3919 aa)
Not found in this genome: FlgN (COG3418), LcrH (COG6021), LcrQ (COG6030), SctA (COG6009), SctB (COG6010), SctD (COG6011), SctE (COG5613), SctF (COG6012), SctG (COG3126), SctI (COG6013), SctJ (COG4669), SctK (COG6014), SctL (COG1317), SctN (COG1157), SctO (COG6015), SctP (COG6016), SctQ (COG1886), SctR (COG4790), SctS (COG4794), SctT (COG4791), SctU (COG4792), SctV (COG4789), SctW (COG6017), SycN (COG6023), TyeA (COG6024), YlqH (COG2257), YopE (COG6025), YopH (COG5599), YopM (COG4886), YopP (COG6026), YopR (COG6028), YscB (COG6020), YscE (COG6019), YscG (COG6018), YscX (COG6022)
